Organism: Leptolinea tardivitalis. Proteins placed by automatic annotation (unreviewed entries).

Sub-pathway: isocitrate from oxaloacetate
Step 2 of 2: aconitate hydratase (EC 4.2.1.3). Genes: ADM99_07315 (A0A0P6XTU2)
  citrate = D-threo-isocitrate [RHEA:10336]

Sub-pathway: succinate from succinyl-CoA (ligase route)
Step 1 of 1: succinate--CoA ligase (ADP-forming) (EC 6.2.1.5); succinate--CoA ligase (GDP-forming) (EC 6.2.1.4). Genes: sucC (ADM99_05940, A0A0P6X0F6), sucD (ADM99_05935, A0A0P6XBJ6)
  succinate + ATP + CoA = succinyl-CoA + ADP + phosphate [RHEA:17661]
  GTP + succinate + CoA = succinyl-CoA + GDP + phosphate [RHEA:22120]

Not placed at a step:
Other members. Genes: ADM99_07330 (A0A0P6XC98)

Pathway: tricarboxylic acid cycle (carbohydrate metabolism) in Leptolinea tardivitalis.
